Pyridoxine 5'-phosphate biosynthesis in Geotalea uraniireducens Rf4

Class: Cofactor biosynthesis. Proteins placed by automatic annotation (unreviewed entries).

Sub-pathway: pyridoxine 5'-phosphate from D-erythrose 4-phosphate
Step 4 of 5: 4-hydroxythreonine-4-phosphate dehydrogenase (EC 1.1.1.262). Genes: pdxA (Gura_4268, A5G9E3)
  4-(phosphooxy)-L-threonine + NAD(+) = 3-amino-2-oxopropyl phosphate + CO2 + NADH [RHEA:32275]
